EMBL GEMs Ensifer adhaerens Casida A: Anaplerotic Reactions
Organism: Ensifer adhaerens Casida A
6 reactions and 9 genes.
The model file names no subsystems; reactions are grouped by the subsystem or pathway that their identifiers have in BiGG, VMH, KEGG or MetaCyc, so a group may be only a fragment of its pathway.

1. Isocitrate lyase, EC 4.1.3.1
   Isocitrate -> Glyoxylate + Succinate  (cytosol)
   Genes: aceA [WP_034800818_1]

2. Malate synthase, EC 2.3.3.9
   Acetyl-CoA + Glyoxylate + H2O -> Coenzyme A + H+ + L-Malate  (cytosol)
   Genes: FA04_RS18070 [WP_034802138_1]

3. Malic enzyme (NADP), EC 1.1.1.40
   L-Malate + Nicotinamide adenine dinucleotide phosphate -> CO2 + Nicotinamide adenine dinucleotide phosphate - reduced + Pyruvate  (cytosol)
   Genes: FA04_RS08000 [WP_034795048_1] or FA04_RS00165 [WP_034797427_1]

4. Inorganic diphosphatase, EC 3.6.1.1
   H2O + Diphosphate -> H+ + 2 Phosphate  (cytosol)
   Genes: surE [WP_034796625_1] or FA04_RS01920 [WP_034800890_1] or ppa [WP_034802613_1]

5. Inorganic triphosphatase, EC 3.6.1.25
   H2O + Inorganic triphosphate -> H+ + Phosphate + Diphosphate  (cytosol)
   Genes: surE [WP_034796625_1] or FA04_RS01920 [WP_034800890_1]

6. Phosphoenolpyruvate carboxykinase, EC 4.1.1.49
   ATP + Oxaloacetate -> ADP + CO2 + Phosphoenolpyruvate  (cytosol)
   Genes: FA04_RS20330 [WP_034789831_1] or FA04_RS17970 [WP_034801700_1]